Medicarpin biosynthesis

Organism: Brassica rapa
Source: Plant Reactome R-BRA-1119453; GO: flavonoid phytoalexin biosynthetic process (GO:0009716)

Inferred computationally, by protein orthology, from the curated rice pathway; names of forms and residue numbers follow that pathway's proteins.

Part of: Secondary metabolism

Steps:

Reaction 1: 2-hydroxyformononetin+NADPH->(-)-vestitone+NADP+
2-hydroxyformononetin + NADPH + H+ → (-)-vestitone + NADP+
Compartment: cytosol
Catalysed by: Homologues of isoflavone reductase homolog IRL (LOC_OS01G01650.1), 2'-hydroxyisoflavone reductase activity (EC 1.3.1.45)
Where:
  Homologues of isoflavone reductase homolog IRL (LOC_OS01G01650.1) = any of A02p027870.1_BraROA, A06p017200.1_BraROA, A08p031690.1_BraROA

Genes (3): A02p027870.1_BraROA, A06p017200.1_BraROA, A08p031690.1_BraROA